# Phytohormone action > abscisic acid > biosynthesis > neoxanthin synthase (ABA4)

Organism: Arabidopsis thaliana
Source: MapMan bin assignment (MapMan store resource 532)

Genes assigned to this bin (1):
- ABA4 (abscisic acid (aba)-deficient 4)

Identifier: 11.1.1.2
Parent bin: Phytohormone action > abscisic acid > biosynthesis
